Organism: Bradyrhizobium neotropicale. Proteins placed by automatic annotation (unreviewed entries).

Sub-pathway: GDP-L-fucose from GDP-alpha-D-mannose
Step 2 of 2: GDP-L-fucose synthase (EC 1.1.1.271). Genes: fcl (AXW67_31875, A0A176YIP8), fcl (AXW67_18705, A0A176YZB4), fcl (AXW67_39725, A0A176ZGC3)
  GDP-beta-L-fucose + NADP(+) = GDP-4-dehydro-alpha-D-rhamnose + NADPH + H(+) [RHEA:18885]

Pathway: GDP-L-fucose biosynthesis via de novo pathway (nucleotide-sugar biosynthesis) in Bradyrhizobium neotropicale.
